Organism: Rubripirellula lacrimiformis. Proteins placed by automatic annotation (unreviewed entries).

Sub-pathway: phenylpyruvate from prephenate
Step 1 of 1: prephenate dehydratase (EC 4.2.1.51). Genes: pheA (K227x_25690, A0A517NAM5)
  prephenate + H(+) = 3-phenylpyruvate + CO2 + H2O [RHEA:21648]

Pathway: L-phenylalanine biosynthesis (amino-acid biosynthesis) in Rubripirellula lacrimiformis.
